Sulfate assimilation in Nomascus leucogenys

Class: Sulfur metabolism. Proteins placed by automatic annotation (unreviewed entries).

Member: adenylyl-sulfate kinase (EC 2.7.1.25); sulfate adenylyltransferase (EC 2.7.7.4). Genes: PAPSS1 (A0A2I3HQ83)
  adenosine 5'-phosphosulfate + ATP = 3'-phosphoadenylyl sulfate + ADP + H(+) [RHEA:24152]
  sulfate + ATP + H(+) = adenosine 5'-phosphosulfate + diphosphate [RHEA:18133]
Other members. Genes: PAPSS2 (G1RNB1), PAPSS1 (A0A2I3HH68)
